MapMan bin: Coenzyme metabolism > FMN/FAD biosynthesis > bifunctional GTP cyclohydrolase II (RibA) and DHBP synthase (RibB)
Species: Panicum hallii
Database: MapMan bin assignment (PLAZA 5.0)
Identifier: 7.10.3
Parent bin: Coenzyme metabolism > FMN/FAD biosynthesis

Genes assigned to this bin (2):
- Pahal.6G240700
- Pahal.1G277100
